Vesicle trafficking > exocytic trafficking > Exocyst complex > component EXO70
Manihot esculenta, MapMan bin assignment (MapMan store resource 540)

Identifier: 22.4.1.1
Parent bin: Vesicle trafficking > exocytic trafficking > Exocyst complex

Genes assigned to this bin (24):
- LOC110622502 (exocyst complex component EXO70H1)
- manes.10g036300
- LOC110617646 (exocyst complex component EXO70E2)
- LOC110619372 (exocyst complex component EXO70A1)
- LOC110613557 (exocyst complex component EXO70A1)
- LOC110629809 (exocyst complex component EXO70B1)
- LOC110609968 (exocyst complex component EXO70E2)
- LOC110612623 (exocyst complex component EXO70B1)
- LOC110609970 (exocyst complex component EXO70E2)
- LOC110630240 (exocyst complex component EXO70E2)
- LOC110614313 (exocyst complex component EXO70I)
- manes.03g108200
- LOC110604195 (exocyst complex component EXO70I)
- LOC110609303 (exocyst complex component EXO70B1)
- LOC110620712 (exocyst complex component EXO70A1)
- manes.s098100
- LOC110627043 (exocyst complex component EXO70A1)
- LOC110603729 (exocyst complex component EXO70A1)
- LOC110617233 (exocyst complex component EXO70B1)
- LOC110613084 (exocyst complex component EXO70H1)
- LOC110619304 (exocyst complex component EXO70A1)
- LOC110627000 (exocyst complex component EXO70H1)
- LOC110628882 (exocyst complex component EXO70B1)
- LOC110620380 (exocyst complex component EXO70H1)
